EMBL GEMs Pseudovibrio ascidiaceicola DSM 16392: Nucleotides
Organism: Pseudovibrio ascidiaceicola DSM 16392
4 reactions and 3 genes.
The model file names no subsystems; reactions are grouped by the subsystem or pathway that their identifiers have in BiGG, VMH, KEGG or MetaCyc, so a group may be only a fragment of its pathway.

1. Adenylate kinase (d form) (ADKd)
   DAMP + DATP <-> 2 DADP  (cytosol)
   Genes: WP_093523450.1

2. Adenylate kinase (CPK1)
   CMP + CTP <-> 2 CDP  (cytosol)
   Genes: WP_093523450.1

3. Adenylate kinase (CYTK2_1)
   CTP + DCMP <-> CDP + DCDP  (cytosol)
   Genes: WP_093523450.1

4. Sulfate adenylyltransferase (SADT), EC 2.7.7.4
   ATP + H+ + Sulfate -> Adenosine 5'-phosphosulfate + Diphosphate  (cytosol)
   Genes: WP_057466276.1 and WP_093521726.1